Organism: Chlamydomonas reinhardtii
Source: MapMan bin assignment (MapMan 3, JGI v5.5)

Pseudouridine (1):
- CHLRE_02g095121v5 (uncharacterized protein)

MapMan bin: protein > aa activation > pseudouridylate synthase;RNA > RNA binding;nucleotide metabolism > deoxynucleotide metabolism
Parent bin: protein > aa activation > pseudouridylate synthase;RNA > RNA binding;nucleotide metabolism
Child terms with annotated genes: protein > aa activation > pseudouridylate synthase;RNA > RNA binding;nucleotide metabolism > deoxynucleotide metabolism > pseudouridine synthase (1)
